MapMan bin: Secondary metabolism > terpenoids > mevalonate pathway > 3-hydroxy-3-methylglutaryl-CoA reductase
Species: Brassica oleracea
Database: MapMan bin assignment (PLAZA 5.0)
Identifier: 9.1.1.3
Parent bin: Secondary metabolism > terpenoids > mevalonate pathway

Genes assigned to this bin (3):
- BolC6t40098H
- BolC7t40999H
- BolC2t09397H
